L-serine biosynthesis in Allostigmatella erecta

Class: Amino-acid biosynthesis. Proteins placed by automatic annotation (unreviewed entries).

Sub-pathway: L-serine from 3-phospho-D-glycerate
Step 1 of 3: phosphoglycerate dehydrogenase (EC 1.1.1.95); 2-oxoglutarate reductase (EC 1.1.1.399). Genes: SAMN05443639_12658 (A0A1I0LDZ0)
  (2R)-3-phosphoglycerate + NAD(+) = 3-phosphooxypyruvate + NADH + H(+) [RHEA:12641]
  (R)-2-hydroxyglutarate + NAD(+) = 2-oxoglutarate + NADH + H(+) [RHEA:49612]
Step 2 of 3: phosphoserine transaminase (EC 2.6.1.52). Genes: serC (SAMN05443639_103435, A0A1I0FIP8)
  O-phospho-L-serine + 2-oxoglutarate = 3-phosphooxypyruvate + L-glutamate [RHEA:14329]
  4-(phosphooxy)-L-threonine + 2-oxoglutarate = (R)-3-hydroxy-2-oxo-4-phosphooxybutanoate + L-glutamate [RHEA:16573]
Step 3 of 3: phosphoserine phosphatase (EC 3.1.3.3). Genes: SAMN05443639_11054 (A0A1I0KC23)
  O-phospho-D-serine + H2O = D-serine + phosphate [RHEA:24873]
  O-phospho-L-serine + H2O = L-serine + phosphate [RHEA:21208]
